A KEGG organism pathway
Organism: Flavobacterium kingsejongi (Prokaryotes > Bacteria > Bacteroidota > Flavobacterium)
Genes are placed on KEGG's reference pathway by orthology. The organism may not use every step.

## Reaction sequence 1
1) L-Proline => (S)-1-Pyrroline-5-carboxylate. L-Proline + Quinone <=> (S)-1-Pyrroline-5-carboxylate + Hydroquinone (R01253, EC 1.5.5.2). Catalysed by proline dehydrogenase: FK004_17780.
2) (S)-1-Pyrroline-5-carboxylate <=> L-Glutamate 5-semialdehyde. L-Glutamate 5-semialdehyde <=> (S)-1-Pyrroline-5-carboxylate + H2O (R03314). Non-enzymatic.
3) L-Glutamate 5-semialdehyde => L-Glutamate. L-Glutamate 5-semialdehyde + NADP+ + H2O <=> L-Glutamate + NADPH + H+ (R13148, EC 1.2.1.88). Catalysed by 1-pyrroline-5-carboxylate dehydrogenase: FK004_01375.

## Reaction sequence 2 (genes listed for only part of it)
1) L-Arginine => Agmatine. L-Arginine <=> Agmatine + CO2 (R00566, EC 4.1.1.19). Catalysed by arginine decarboxylase: FK004_17795.
2) Agmatine => Putrescine. Agmatine + H2O <=> Putrescine + Urea (R01157, EC 3.5.3.11). Catalysed by agmatinase: FK004_07980.
3) New starting compound: S-Adenosyl-L-methionine => S-Adenosylmethioninamine. Reaction R00178. No gene is listed for this step.
4) S-Adenosylmethioninamine + Putrescine => Spermidine. S-Adenosylmethioninamine + Putrescine <=> 5'-Methylthioadenosine + Spermidine (R01920, EC 2.5.1.16). Catalysed by spermidine synthase: FK004_17845.

## Further reactions
  N4-Acetylaminobutanal => 4-Acetamidobutanoate. N4-Acetylaminobutanal + NAD+ + H2O <=> 4-Acetamidobutanoate + NADH + H+ (R05050, EC 1.2.1.3). Catalysed by aldehyde dehydrogenase (NAD+): FK004_15620.
  L-Ornithine <=> L-Glutamate 5-semialdehyde. L-Ornithine + 2-Oxoglutarate <=> L-Glutamate 5-semialdehyde + L-Glutamate (R00667, EC 2.6.1.13). Catalysed by ornithine--oxo-acid transaminase: FK004_15725.
  4-Aminobutyraldehyde => 4-Aminobutanoate. 4-Aminobutyraldehyde + NADP+ + H2O <=> 4-Aminobutanoate + NADPH + H+ (R01986, EC 1.2.1.3). Catalysed by aldehyde dehydrogenase (NAD+): FK004_15620.
  4-Aminobutyraldehyde => 4-Aminobutanoate. 4-Aminobutyraldehyde + NAD+ + H2O <=> 4-Aminobutanoate + NADH + H+ (R02549, EC 1.2.1.3). Catalysed by aldehyde dehydrogenase (NAD+): FK004_15620.
  Putrescine => N-Acetylputrescine. Acetyl-CoA + Putrescine <=> CoA + N-Acetylputrescine (R01154, EC 2.3.1.57). Catalysed by diamine N-acetyltransferase: FK004_00040.
  L-Glutamate 5-semialdehyde => L-Glutamate. L-Glutamate 5-semialdehyde + NAD+ + H2O <=> L-Glutamate + NADH + H+ (R00245, EC 1.2.1.88). Catalysed by 1-pyrroline-5-carboxylate dehydrogenase: FK004_01375.
  (S)-1-Pyrroline-5-carboxylate => L-Glutamate. (S)-1-Pyrroline-5-carboxylate + NAD+ + 2 H2O <=> L-Glutamate + NADH + H+ (R00707, EC 1.2.1.88). Catalysed by 1-pyrroline-5-carboxylate dehydrogenase: FK004_01375.
  L-4-Hydroxyglutamate semialdehyde => L-erythro-4-Hydroxyglutamate. L-erythro-4-Hydroxyglutamate + NADH + H+ <=> L-4-Hydroxyglutamate semialdehyde + NAD+ + H2O (R05051, EC 1.2.1.88). Catalysed by 1-pyrroline-5-carboxylate dehydrogenase: FK004_01375.
  L-erythro-4-Hydroxyglutamate => (4R)-4-Hydroxy-2-oxoglutarate. L-erythro-4-Hydroxyglutamate + 2-Oxoglutarate <=> (4R)-4-Hydroxy-2-oxoglutarate + L-Glutamate (R05052, EC 2.6.1.1). Catalysed by aspartate aminotransferase: FK004_01390, FK004_17065.
  L-1-Pyrroline-3-hydroxy-5-carboxylate => L-erythro-4-Hydroxyglutamate. L-1-Pyrroline-3-hydroxy-5-carboxylate + NAD+ + 2 H2O <=> L-erythro-4-Hydroxyglutamate + NADH + H+ (R04444, EC 1.2.1.88). Catalysed by 1-pyrroline-5-carboxylate dehydrogenase: FK004_01375.
  L-1-Pyrroline-3-hydroxy-5-carboxylate => L-erythro-4-Hydroxyglutamate. L-1-Pyrroline-3-hydroxy-5-carboxylate + NADP+ + 2 H2O <=> L-erythro-4-Hydroxyglutamate + NADPH + H+ (R04445, EC 1.2.1.88). Catalysed by 1-pyrroline-5-carboxylate dehydrogenase: FK004_01375.

Name of this pathway: Arginine and proline metabolism - Flavobacterium kingsejongi
KEGG pathway fki00330
Class: Metabolism > Amino acid metabolism

## Modules complete in this genome
  Proline degradation, proline => glutamate (M00970)
